Purine nucleoside salvage in Pseudoduganella lutea

Class: Purine metabolism. Proteins placed by automatic annotation (unreviewed entries).

Other members. Genes: xapA (EWM63_07860, A0A4V0Z3B8)
